Organism: Candidatus Erwinia dacicola. Proteins placed by automatic annotation (unreviewed entries).

Sub-pathway: L-tryptophan from chorismate
Step 1 of 5: anthranilate synthase (EC 4.1.3.27). Genes: trpE (ACZ87_01031, A0A1E7YY36)
  chorismate + L-glutamine = anthranilate + pyruvate + L-glutamate + H(+) [RHEA:21732]
Step 2 of 5: anthranilate phosphoribosyltransferase (EC 2.4.2.18). Genes: trpD (ACZ87_01033, A0A1E7YYI4)
  N-(5-phospho-beta-D-ribosyl)anthranilate + diphosphate = 5-phospho-alpha-D-ribose 1-diphosphate + anthranilate [RHEA:11768]
Step 4 of 5: indole-3-glycerol-phosphate synthase (EC 4.1.1.48); phosphoribosylanthranilate isomerase (EC 5.3.1.24). Genes: trpC (ACZ87_01034, A0A1E7YY46)
  1-(2-carboxyphenylamino)-1-deoxy-D-ribulose 5-phosphate + H(+) = (1S,2R)-1-C-(indol-3-yl)glycerol 3-phosphate + CO2 + H2O [RHEA:23476]
  N-(5-phospho-beta-D-ribosyl)anthranilate = 1-(2-carboxyphenylamino)-1-deoxy-D-ribulose 5-phosphate [RHEA:21540]
Step 5 of 5: tryptophan synthase (EC 4.2.1.20). Genes: trpB (ACZ87_01035, A0A1E7YY42), trpA (ACZ87_01036, A0A1E7YY76)
  (1S,2R)-1-C-(indol-3-yl)glycerol 3-phosphate + L-serine = D-glyceraldehyde 3-phosphate + L-tryptophan + H2O [RHEA:10532]

Pathway: L-tryptophan biosynthesis (amino-acid biosynthesis) in Candidatus Erwinia dacicola.
